AGORA2 Enterobacter cloacae ERR2221114: Galactose metabolism
Organism: Enterobacter cloacae ERR2221114
10 reactions and 12 genes.

reaction | equation | compartment | EC | gene rule | PMID
GALCTND: galactonate dehydratase | D-Galactonate -> 2-Dehydro-3-deoxy-D-galactonate + H2O | cytosol | 4.2.1.6 | ERR2221114.contigs.RAST.CDS.979 | -
DDGALK: 2-dehydro-3-deoxygalactonokinase | 2-Dehydro-3-deoxy-D-galactonate + ATP -> 2-Dehydro-3-deoxy-D-galactonate 6-phosphate + ADP + H+ | cytosol | 2.7.1.58 | ERR2221114.contigs.RAST.CDS.977 or ERR2221114.contigs.RAST.CDS.142 | -
DDPGALA: 2-dehydro-3-deoxy-6-phosphogalactonate aldolase | 2-Dehydro-3-deoxy-D-galactonate 6-phosphate <-> Glyceraldehyde 3-phosphate + Pyruvate | cytosol | 4.1.2.21 | ERR2221114.contigs.RAST.CDS.978 | -
GLTPD: Galactitol-1-phosphate dehydrogenase | Galactitol 1-phosphate + NAD+ <-> H+ + NADH + D-Tagatose 6-phosphate | cytosol | 1.1.1.251 | ERR2221114.contigs.RAST.CDS.1831 | -
LACZ: b-galactosidase | H2O + Lactose -> D-Galactose + D-glucose | cytosol | 3.2.1.23 | ERR2221114.contigs.RAST.CDS.2727 or ERR2221114.contigs.RAST.CDS.3074 | -
GALK: Galactokinase | ATP + D-Galactose -> ADP + D-galactopyranose 1-phosphate + H+ | cytosol | 2.7.1.6 | ERR2221114.contigs.RAST.CDS.4074 | -
GALT: Galactose-1-Phosphate Uridylyltransferase | D-galactopyranose 1-phosphate + H+ + UTP <-> Diphosphate + UDP-D-galactose(2-) | cytosol | 2.7.7.10, 2.7.7.64 | ERR2221114.contigs.RAST.CDS.4073 | -
UDPG4E: UDPglucose 4-Epimerase | UDPglucose <-> UDP-D-galactose(2-) | cytosol | 5.1.3.2 | ERR2221114.contigs.RAST.CDS.4072 | -
UGLT: UDPglucose-Hexose-1-Phosphate Uridylyltransferase | D-galactopyranose 1-phosphate + UDPglucose <-> D-Glucose 1-phosphate + UDP-D-galactose(2-) | cytosol | 2.7.7.12 | - | -
GALU: UTP-Glucose-1-Phosphate Uridylyltransferase | D-Glucose 1-phosphate + H+ + UTP <-> Diphosphate + UDPglucose | cytosol | 2.7.7.9 | ERR2221114.contigs.RAST.CDS.863 or ERR2221114.contigs.RAST.CDS.1397 | -

Genes: ERR2221114.contigs.RAST.CDS.977, ERR2221114.contigs.RAST.CDS.142, ERR2221114.contigs.RAST.CDS.978, ERR2221114.contigs.RAST.CDS.979, ERR2221114.contigs.RAST.CDS.4074, ERR2221114.contigs.RAST.CDS.4073, ERR2221114.contigs.RAST.CDS.863, ERR2221114.contigs.RAST.CDS.1397, ERR2221114.contigs.RAST.CDS.1831, ERR2221114.contigs.RAST.CDS.2727, ERR2221114.contigs.RAST.CDS.3074, ERR2221114.contigs.RAST.CDS.4072